A KEGG organism pathway
Organism: Uruburuella testudinis (Prokaryotes > Bacteria > Betaproteobacteria > Uruburuella)
Derived from the reference map by orthology, which does not show that the pathway is active here.
Only part of this genome's gene assignments is listed here.

[Reactions]
  (S)-3-Hydroxyhexadecanoyl-CoA <=> 3-Oxopalmitoyl-CoA. (S)-3-Hydroxyhexadecanoyl-CoA + NAD+ <=> 3-Oxopalmitoyl-CoA + NADH + H+ (R04737, EC 1.1.1.35). Catalysed by 3-hydroxyacyl-CoA dehydrogenase: LVJ83_01285.
  3-Oxopalmitoyl-CoA <=> Tetradecanoyl-CoA + Acetyl-CoA. Tetradecanoyl-CoA + Acetyl-CoA <=> CoA + 3-Oxopalmitoyl-CoA (R03991, EC 2.3.1.16). Catalysed by acetyl-CoA acyltransferase: LVJ83_01290.
  (S)-3-Hydroxytetradecanoyl-CoA <=> 3-Oxotetradecanoyl-CoA. (S)-3-Hydroxytetradecanoyl-CoA + NAD+ <=> 3-Oxotetradecanoyl-CoA + NADH (R04739, EC 1.1.1.35). Catalysed by 3-hydroxyacyl-CoA dehydrogenase: LVJ83_01285.
  3-Oxotetradecanoyl-CoA <=> Lauroyl-CoA + Acetyl-CoA. Lauroyl-CoA + Acetyl-CoA <=> CoA + 3-Oxotetradecanoyl-CoA (R03858, EC 2.3.1.16). Catalysed by acetyl-CoA acyltransferase: LVJ83_01290.
  (S)-3-Hydroxydodecanoyl-CoA <=> 3-Oxododecanoyl-CoA. (S)-3-Hydroxydodecanoyl-CoA + NAD+ <=> 3-Oxododecanoyl-CoA + NADH + H+ (R04741, EC 1.1.1.35). Catalysed by 3-hydroxyacyl-CoA dehydrogenase: LVJ83_01285.
  3-Oxododecanoyl-CoA <=> Decanoyl-CoA + Acetyl-CoA. Decanoyl-CoA + Acetyl-CoA <=> CoA + 3-Oxododecanoyl-CoA (R04742, EC 2.3.1.16). Catalysed by acetyl-CoA acyltransferase: LVJ83_01290.
  (S)-Hydroxydecanoyl-CoA <=> 3-Oxodecanoyl-CoA. (S)-Hydroxydecanoyl-CoA + NAD+ <=> 3-Oxodecanoyl-CoA + NADH + H+ (R04743, EC 1.1.1.35). Catalysed by 3-hydroxyacyl-CoA dehydrogenase: LVJ83_01285.
  3-Oxodecanoyl-CoA <=> Octanoyl-CoA + Acetyl-CoA. Octanoyl-CoA + Acetyl-CoA <=> CoA + 3-Oxodecanoyl-CoA (R03778, EC 2.3.1.16). Catalysed by acetyl-CoA acyltransferase: LVJ83_01290.
  (S)-3-Hydroxyoctanoyl-CoA <=> 3-Oxooctanoyl-CoA. (S)-3-Hydroxyoctanoyl-CoA + NAD+ <=> 3-Oxooctanoyl-CoA + NADH + H+ (R04745, EC 1.1.1.35). Catalysed by 3-hydroxyacyl-CoA dehydrogenase: LVJ83_01285.
  3-Oxooctanoyl-CoA <=> Hexanoyl-CoA + Acetyl-CoA. Hexanoyl-CoA + Acetyl-CoA <=> CoA + 3-Oxooctanoyl-CoA (R04747, EC 2.3.1.16). Catalysed by acetyl-CoA acyltransferase: LVJ83_01290.
  (S)-Hydroxyhexanoyl-CoA <=> 3-Oxohexanoyl-CoA. (S)-Hydroxyhexanoyl-CoA + NAD+ <=> 3-Oxohexanoyl-CoA + NADH + H+ (R04748, EC 1.1.1.35). Catalysed by 3-hydroxyacyl-CoA dehydrogenase: LVJ83_01285.
  3-Oxohexanoyl-CoA <=> Butanoyl-CoA + Acetyl-CoA. Acetyl-CoA + Butanoyl-CoA <=> CoA + 3-Oxohexanoyl-CoA (R01177, EC 2.3.1.16, 2.3.1.9). Catalysed by acetyl-CoA C-acetyltransferase: LVJ83_09015; acetyl-CoA acyltransferase: LVJ83_01290.
  (S)-3-Hydroxybutanoyl-CoA <=> Acetoacetyl-CoA. (S)-3-Hydroxybutanoyl-CoA + NAD+ <=> Acetoacetyl-CoA + NADH + H+ (R01975, EC 1.1.1.35). Catalysed by 3-hydroxyacyl-CoA dehydrogenase: LVJ83_01285.
  Acetoacetyl-CoA <=> Acetyl-CoA. 2 Acetyl-CoA <=> CoA + Acetoacetyl-CoA (R00238, EC 2.3.1.16, 2.3.1.9). Catalysed by acetyl-CoA C-acetyltransferase: LVJ83_09015; acetyl-CoA acyltransferase: LVJ83_01290.
  Hexadecanoic acid <=> Palmitoyl-CoA. ATP + Hexadecanoic acid + CoA <=> AMP + Palmitoyl-CoA + Diphosphate (R01280, EC 6.2.1.3). Catalysed by long-chain-fatty-acid---CoA ligase: LVJ83_07715, LVJ83_08870.
  Primary alcohol <=> Aldehyde. Primary alcohol + NAD+ <=> Aldehyde + NADH + H+ (R00623, EC 1.1.1.1). Catalysed by S-(hydroxymethyl)glutathione dehydrogenase / alcohol dehydrogenase: LVJ83_08545; acetaldehyde dehydrogenase / alcohol dehydrogenase: adhE (LVJ83_02270); alcohol dehydrogenase, propanol-preferring: adhP (LVJ83_09825).
  Aldehyde <=> Fatty acid. Aldehyde + NAD+ + H2O <=> Fatty acid + NADH + H+ (R00631, EC 1.2.1.3). Catalysed by aldehyde dehydrogenase (NAD+): LVJ83_09560, LVJ83_10290.

Name of this pathway: Fatty acid degradation - Uruburuella testudinis
KEGG pathway ute00071
Class: Metabolism > Lipid metabolism

[Modules complete in this genome]
  beta-Oxidation, acyl-CoA synthesis (M00086)
